One subsystem of AGORA2 Turicibacter sanguinis ERR1022323, a genome-scale metabolic model of Turicibacter sanguinis ERR1022323, version 2.01: 23 reactions and 37 genes.

1. Carbamoyl-Phosphate Synthase (Glutamine-Hydrolysing), EC 6.3.5.5
   2 ATP + L-glutamine + Water + Bicarbonate → 2 ADP + Carbamoyl phosphate + L-glutamate + 2 proton + hydrogenphosphate  (cytosol)
   Genes: (ERR1022323.contigs.RAST.CDS.6334 or ERR1022323.contigs.RAST.CDS.374) and (ERR1022323.contigs.RAST.CDS.3509 or ERR1022323.contigs.RAST.CDS.4167 or ERR1022323.contigs.RAST.CDS.6333 or ERR1022323.contigs.RAST.CDS.375)

2. aspartate carbamoyltransferase, EC 2.1.3.2
   L-aspartate + Carbamoyl phosphate → N-Carbamoyl-L-aspartate + proton + hydrogenphosphate  (cytosol)
   Genes: (ERR1022323.contigs.RAST.CDS.6336 or ERR1022323.contigs.RAST.CDS.2607) or ERR1022323.contigs.RAST.CDS.2608

3. Dihydroorotase, EC 3.5.2.3
   (S)-dihydroorotate + Water ⇌ N-Carbamoyl-L-aspartate + proton  (cytosol)
   Genes: ERR1022323.contigs.RAST.CDS.6868 or ERR1022323.contigs.RAST.CDS.6335

4. CTP Synthase (Glutamine), EC 6.3.4.2
   ATP + L-glutamine + Water + UTP → ADP + CTP + L-glutamate + 2 proton + hydrogenphosphate  (cytosol)
   Genes: ERR1022323.contigs.RAST.CDS.749 or ERR1022323.contigs.RAST.CDS.6844

5. dihydoorotic acid dehydrogenase (quinone8), EC 1.3.5.2
   (S)-dihydroorotate + Ubiquinone-8 → Orotate + Ubiquinol-8  (cytosol)
   Genes: (ERR1022323.contigs.RAST.CDS.6331 or ERR1022323.contigs.RAST.CDS.2024) and (ERR1022323.contigs.RAST.CDS.2023 or ERR1022323.contigs.RAST.CDS.6332)

6. Orotidine-5-phosphate pyrophosphate phosphoribosyltransferase, EC 2.4.2.10
   Orotate + 5-Phospho-alpha-D-ribose 1-diphosphate → Orotidine 5-phosphate + Diphosphate  (cytosol)
   Genes: ERR1022323.contigs.RAST.CDS.6255 or ERR1022323.contigs.RAST.CDS.6329

7. Orotidine-5-Phosphate Decarboxylase, EC 4.1.1.23
   proton + Orotidine 5-phosphate → Carbon dioxide + UMP  (cytosol)
   Genes: ERR1022323.contigs.RAST.CDS.6330 or ERR1022323.contigs.RAST.CDS.3698

8. dihydroorotic acid (menaquinone-8), EC 1.3.5.2
   (S)-dihydroorotate + Menaquinone 8 → Menaquinol 8 + Orotate  (cytosol)
   Genes: (ERR1022323.contigs.RAST.CDS.2024 or ERR1022323.contigs.RAST.CDS.6331) and (ERR1022323.contigs.RAST.CDS.2023 or ERR1022323.contigs.RAST.CDS.6332)

9. Uridine Kinase (ATP:Uridine), EC 2.7.1.213, 2.7.1.48
   ATP + Uridine → ADP + proton + UMP  (cytosol)
   Genes: ERR1022323.contigs.RAST.CDS.5861 or (ERR1022323.contigs.RAST.CDS.3329 or ERR1022323.contigs.RAST.CDS.2259)

10. cytidine kinase (dCTP:Cytidine), EC 2.7.1.48
   Cytidine + dCTP → CMP + dCDP + proton  (cytosol)
   Genes: ERR1022323.contigs.RAST.CDS.5861

11. cytidine kinase (dUTP:Cytidine), EC 2.7.1.48
   Cytidine + dUTP → CMP + dUDP + proton  (cytosol)
   Genes: ERR1022323.contigs.RAST.CDS.5861

12. cytidine kinase (dATP:Cytidine), EC 2.7.1.48
   Cytidine + dATP → CMP + dADP + proton  (cytosol)
   Genes: ERR1022323.contigs.RAST.CDS.5861

13. cytidine kinase (dGTP:Cytidine), EC 2.7.1.48
   Cytidine + dGTP → CMP + dGDP + proton  (cytosol)
   Genes: ERR1022323.contigs.RAST.CDS.5861

14. cytidine kinase (dTTP:Cytidine), EC 2.7.1.48
   Cytidine + dTTP → CMP + dTDP + proton  (cytosol)
   Genes: ERR1022323.contigs.RAST.CDS.5861

15. uridine kinase (GTP:Uridine), EC 2.7.1.48
   GTP + Uridine → GDP + proton + UMP  (cytosol)
   Genes: ERR1022323.contigs.RAST.CDS.5861 or (ERR1022323.contigs.RAST.CDS.3329 or ERR1022323.contigs.RAST.CDS.2259)

16. uridine kinase (ITP:Uridine), EC 2.7.1.48
   ITP(3-) + Uridine → proton + IDP(3-) + UMP  (cytosol)
   Genes: ERR1022323.contigs.RAST.CDS.5861 or (ERR1022323.contigs.RAST.CDS.2259 or ERR1022323.contigs.RAST.CDS.3329)

17. uridine kinase (UTP:Uridine), EC 2.7.1.48
   Uridine + UTP → proton + UDP + UMP  (cytosol)
   Genes: ERR1022323.contigs.RAST.CDS.5861

18. uridine kinase (dCTP:Uridine), EC 2.7.1.48
   dCTP + Uridine → dCDP + proton + UMP  (cytosol)
   Genes: ERR1022323.contigs.RAST.CDS.5861

19. uridine kinase (dUTP:Uridine), EC 2.7.1.48
   dUTP + Uridine → dUDP + proton + UMP  (cytosol)
   Genes: ERR1022323.contigs.RAST.CDS.5861

20. uridine kinase (dATP:Uridine), EC 2.7.1.48
   dATP + Uridine → dADP + proton + UMP  (cytosol)
   Genes: ERR1022323.contigs.RAST.CDS.5861

21. uridine kinase (dGTP:Uridine), EC 2.7.1.48
   dGTP + Uridine → dGDP + proton + UMP  (cytosol)
   Genes: ERR1022323.contigs.RAST.CDS.5861

22. uridine kinase (dTTP:Uridine), EC 2.7.1.48
   dTTP + Uridine → dTDP + proton + UMP  (cytosol)
   Genes: ERR1022323.contigs.RAST.CDS.5861

23. yUMP synthetase, EC 4.2.1.70
   alpha-D-Ribose 5-phosphate + uracil ⇌ Water + Pseudouridine 5-phosphate  (cytosol)
   Genes: ((ERR1022323.contigs.RAST.CDS.209 or ERR1022323.contigs.RAST.CDS.4542) and (ERR1022323.contigs.RAST.CDS.5830 or ERR1022323.contigs.RAST.CDS.4241)) or ((ERR1022323.contigs.RAST.CDS.4170 or ERR1022323.contigs.RAST.CDS.5453) and (ERR1022323.contigs.RAST.CDS.611 or ERR1022323.contigs.RAST.CDS.1142 or ERR1022323.contigs.RAST.CDS.6624 or ERR1022323.contigs.RAST.CDS.3466) and ERR1022323.contigs.RAST.CDS.103 and ERR1022323.contigs.RAST.CDS.3875 and ERR1022323.contigs.RAST.CDS.5375 and unknown gene)

Genes: ERR1022323.contigs.RAST.CDS.6336, ERR1022323.contigs.RAST.CDS.2607, ERR1022323.contigs.RAST.CDS.2608, ERR1022323.contigs.RAST.CDS.6334, ERR1022323.contigs.RAST.CDS.374, ERR1022323.contigs.RAST.CDS.3509, ERR1022323.contigs.RAST.CDS.4167, ERR1022323.contigs.RAST.CDS.6333, ERR1022323.contigs.RAST.CDS.375, ERR1022323.contigs.RAST.CDS.749, ERR1022323.contigs.RAST.CDS.6844, ERR1022323.contigs.RAST.CDS.6331, ERR1022323.contigs.RAST.CDS.2024, ERR1022323.contigs.RAST.CDS.2023, ERR1022323.contigs.RAST.CDS.6332, ERR1022323.contigs.RAST.CDS.6868, ERR1022323.contigs.RAST.CDS.6335, ERR1022323.contigs.RAST.CDS.6330, ERR1022323.contigs.RAST.CDS.3698, ERR1022323.contigs.RAST.CDS.6255, ERR1022323.contigs.RAST.CDS.6329, ERR1022323.contigs.RAST.CDS.5861, ERR1022323.contigs.RAST.CDS.3329, ERR1022323.contigs.RAST.CDS.2259, ERR1022323.contigs.RAST.CDS.209, ERR1022323.contigs.RAST.CDS.4542, ERR1022323.contigs.RAST.CDS.5830, ERR1022323.contigs.RAST.CDS.4241, ERR1022323.contigs.RAST.CDS.4170, ERR1022323.contigs.RAST.CDS.5453, ERR1022323.contigs.RAST.CDS.611, ERR1022323.contigs.RAST.CDS.1142, ERR1022323.contigs.RAST.CDS.6624, ERR1022323.contigs.RAST.CDS.3466, ERR1022323.contigs.RAST.CDS.103, ERR1022323.contigs.RAST.CDS.3875, ERR1022323.contigs.RAST.CDS.5375

Subsystem: Pyrimidine synthesis